Organism: Pseudothauera nasutitermitis. Proteins placed by automatic annotation (unreviewed entries).

Sub-pathway: 2-hydroxy-3-oxobutyl phosphate from D-ribulose 5-phosphate
Step 1 of 1: 3,4-dihydroxy-2-butanone-4-phosphate synthase (EC 4.1.99.12). Genes: ribB (E6C76_15970, A0A4S4AVK2)
  D-ribulose 5-phosphate = (2S)-2-hydroxy-3-oxobutyl phosphate + formate + H(+) [RHEA:18457]

Sub-pathway: 5-amino-6-(D-ribitylamino)uracil from GTP
Step 2 of 4: diaminohydroxyphosphoribosylaminopyrimidine deaminase (EC 3.5.4.26); 5-amino-6-(5-phosphoribosylamino)uracil reductase (EC 1.1.1.193). Genes: ribD (E6C76_18630, A0A4V3WB85)
  2,5-diamino-6-hydroxy-4-(5-phosphoribosylamino)-pyrimidine + H2O + H(+) = 5-amino-6-(5-phospho-D-ribosylamino)uracil + NH4(+) [RHEA:21868]
  5-amino-6-(5-phospho-D-ribitylamino)uracil + NADP(+) = 5-amino-6-(5-phospho-D-ribosylamino)uracil + NADPH + H(+) [RHEA:17845]

Sub-pathway: riboflavin from 2-hydroxy-3-oxobutyl phosphate and 5-amino-6-(D-ribitylamino)uracil
Step 1 of 2: 6,7-dimethyl-8-ribityllumazine synthase (EC 2.5.1.78). Genes: ribH (E6C76_15975, A0A4S4AWP1)
  (2S)-2-hydroxy-3-oxobutyl phosphate + 5-amino-6-(D-ribitylamino)uracil = 6,7-dimethyl-8-(1-D-ribityl)lumazine + phosphate + 2 H2O + H(+) [RHEA:26152]

Pathway: riboflavin biosynthesis (cofactor biosynthesis) in Pseudothauera nasutitermitis.
